Organism: Glycine max
Source: MapMan bin assignment (PLAZA 5.0)

Genes assigned to this bin (2):
- LOC100800023 (cyclin-H1-1)
- LOC547736 (cyclin-H1-1)

MapMan bin: DNA damage response > nucleotide excision repair (NER) > multi-functional TFIIh complex > CAK kinase module > cyclin subunit
Identifier: 14.6.3.1.2
Parent bin: DNA damage response > nucleotide excision repair (NER) > multi-functional TFIIh complex > CAK kinase module
